L-phenylalanine biosynthesis in Aristophania vespae

Class: Amino-acid biosynthesis. Proteins placed by automatic annotation (unreviewed entries).

Sub-pathway: phenylpyruvate from prephenate
Step 1 of 1: prephenate dehydratase (EC 4.2.1.51). Genes: GT348_03420 (A0A6P1NIF5)
  prephenate + H(+) = 3-phenylpyruvate + CO2 + H2O [RHEA:21648]
